Phospholipid biosynthesis in Fuerstiella marisgermanici NH11

Genome GCF_001983935.1 (Planctomycetota); 5 of 8 orthologous groups present.

- PlsC, 1-acyl-sn-glycerol-3-phosphate acyltransferase (COG0204; EC 2.3.1.51): Fuma_RS16365 (WP_077025072.1, 418 aa), Fuma_RS32590 (WP_077027797.1, 233 aa), Fuma_RS33515 (WP_099091850.1, 1161 aa)
  a 1-acyl-sn-glycero-3-phosphate + an acyl-CoA = a 1,2-diacyl-sn-glycero-3-phosphate + CoA
- Cls, Phosphatidylserine/phosphatidylglycerophosphate/cardiolipin synthase (COG1502; EC 2.7.8.8): Fuma_RS10725 (WP_083731955.1, 516 aa)
  a CDP-1,2-diacyl-sn-glycerol + L-serine = a 1,2-diacyl-sn-glycero-3-phospho-L-serine + CMP + H(+)
- Psd, Phosphatidylserine decarboxylase (COG0688; EC 4.1.1.65): Fuma_RS21000 (WP_229360699.1, 334 aa)
  a 1,2-diacyl-sn-glycero-3-phospho-L-serine + H(+) = a 1,2-diacyl-sn-glycero-3-phosphoethanolamine + CO2
- PgsA, Phosphatidylglycerophosphate synthase (COG0558; EC 2.7.8.5): Fuma_RS07930 (WP_083731887.1, 211 aa)
  a CDP-1,2-diacyl-sn-glycerol + sn-glycerol 3-phosphate = a 1,2-diacyl-sn-glycero-3-phospho-(1'-sn-glycero-3'-phosphate) + CMP + H(+)
- PgpB, Membrane-associated phospholipid phosphatase (COG0671; EC 3.1.3.27): Fuma_RS08780 (WP_077023798.1, 244 aa)
  a 1,2-diacyl-sn-glycero-3-phospho-(1'-sn-glycero-3'-phosphate) + H2O = a 1,2-diacyl-sn-glycero-3-phospho-(1'-sn-glycerol) + phosphate
Not found in this genome: PlsB (COG2937), CdsA (COG0575), PgpA (COG1267)
